Pathway: Lipoic acid metabolism - Paracoccus zhejiangensis
KEGG pathway pzh00785
Organism: Paracoccus zhejiangensis (Prokaryotes > Bacteria > Alphaproteobacteria > Paracoccus)
Derived from the reference map by orthology, which does not show that the pathway is active here.
Class: Metabolism > Metabolism of cofactors and vitamins

## Pyruvate oxidation, pyruvate => acetyl-CoA (module M00307, complete in this genome)
Step 1: Pyruvate + Thiamin diphosphate => 2-(alpha-Hydroxyethyl)thiamine diphosphate. Pyruvate + Thiamin diphosphate <=> 2-(alpha-Hydroxyethyl)thiamine diphosphate + CO2 (R00014, EC 1.2.4.1). Catalysed by pyruvate dehydrogenase E1 component subunit alpha: pdhA (CX676_18095); pyruvate dehydrogenase E1 component subunit beta: CX676_18090; pyruvate dehydrogenase E1 component: aceE (CX676_21615).
Step 2: 2-(alpha-Hydroxyethyl)thiamine diphosphate + Enzyme N6-(lipoyl)lysine <=> [Dihydrolipoyllysine-residue acetyltransferase] S-acetyldihydrolipoyllysine + Thiamin diphosphate (R03270, EC 1.2.4.1). Catalysed by pyruvate dehydrogenase E1 component subunit alpha: pdhA; pyruvate dehydrogenase E1 component subunit beta: CX676_18090; pyruvate dehydrogenase E1 component: aceE.
Step 3: [Dihydrolipoyllysine-residue acetyltransferase] S-acetyldihydrolipoyllysine => Acetyl-CoA + Enzyme N6-(dihydrolipoyl)lysine. Acetyl-CoA + Enzyme N6-(dihydrolipoyl)lysine <=> CoA + [Dihydrolipoyllysine-residue acetyltransferase] S-acetyldihydrolipoyllysine (R02569, EC 2.3.1.12). Catalysed by pyruvate dehydrogenase E2 component (dihydrolipoyllysine-residue acetyltransferase): CX676_18085, aceF (CX676_21620).
* Alternative to steps 1-3: Pyruvate => Acetyl-CoA. Pyruvate + CoA + NAD+ <=> Acetyl-CoA + CO2 + NADH + H+ (R00209, EC 1.2.1.104). Catalysed by pyruvate dehydrogenase E1 component subunit alpha: pdhA; pyruvate dehydrogenase E1 component subunit beta: CX676_18090; pyruvate dehydrogenase E1 component: aceE; dihydrolipoyl dehydrogenase: lpdA (CX676_00460), lpdA (CX676_02405), lpdA (CX676_21625); pyruvate dehydrogenase E2 component (dihydrolipoyllysine-residue acetyltransferase): CX676_18085, aceF.
Step 4: Enzyme N6-(dihydrolipoyl)lysine <=> Enzyme N6-(lipoyl)lysine. Enzyme N6-(dihydrolipoyl)lysine + NAD+ <=> Enzyme N6-(lipoyl)lysine + NADH + H+ (R07618, EC 1.8.1.4). Catalysed by dihydrolipoyl dehydrogenase: lpdA.

## Lipoic acid biosynthesis, plants and bacteria, octanoyl-ACP => dihydrolipoyl-E2/H (module M00881, complete in this genome)
Step 1: Octanoyl-[acp] => [Lipoyl-carrier protein E2]-N6-octanoyl-L-lysine. Octanoyl-[acp] + Lipoyl-carrier protein E2 <=> [Lipoyl-carrier protein E2]-N6-octanoyl-L-lysine + Acyl-carrier protein (R12427, EC 2.3.1.181). Catalysed by lipoyl(octanoyl) transferase: CX676_06705.
Step 2: [Lipoyl-carrier protein E2]-N6-octanoyl-L-lysine => Enzyme N6-(dihydrolipoyl)lysine. [Lipoyl-carrier protein E2]-N6-octanoyl-L-lysine + [Fe-S] cluster scaffold protein carrying a [4Fe-4S]2+ cluster + 2 S-Adenosyl-L-methionine + 2 Reduced [2Fe-2S] ferredoxin + 8 H+ <=> Enzyme N6-(dihydrolipoyl)lysine + [Fe-S] cluster scaffold protein + 2 Hydrogen sulfide + 4 Fe2+ + 2 L-Methionine + 2 5'-Deoxyadenosine + 2 Oxidized [2Fe-2S] ferredoxin (R12423, EC 2.8.1.8). Catalysed by lipoyl synthase: lipA (CX676_04755).
Step 3: From the substrate of step 1: Octanoyl-[acp] => [Glycine cleavage system H]-N6-octanoyl-L-lysine. Octanoyl-[acp] + Glycine cleavage system H <=> [Glycine cleavage system H]-N6-octanoyl-L-lysine + Acyl-carrier protein (R12428, EC 2.3.1.181). Catalysed by lipoyl(octanoyl) transferase: CX676_06705.
Step 4: [Glycine cleavage system H]-N6-octanoyl-L-lysine => Dihydrolipoylprotein. [Glycine cleavage system H]-N6-octanoyl-L-lysine + [Fe-S] cluster scaffold protein carrying a [4Fe-4S]2+ cluster + 2 S-Adenosyl-L-methionine + 2 Reduced [2Fe-2S] ferredoxin + 8 H+ <=> Dihydrolipoylprotein + [Fe-S] cluster scaffold protein + 2 Hydrogen sulfide + 4 Fe2+ + 2 L-Methionine + 2 5'-Deoxyadenosine + 2 Oxidized [2Fe-2S] ferredoxin (R12424, EC 2.8.1.8). Catalysed by lipoyl synthase: lipA.

## Glycine cleavage system (module M00621, complete in this genome)
Step 1: Glycine + Lipoylprotein <=> [Protein]-S8-aminomethyldihydrolipoyllysine + CO2 (R03425, EC 1.4.4.2). Catalysed by glycine cleavage system P protein (glycine dehydrogenase): gcvP (CX676_14255).
Step 2: [Protein]-S8-aminomethyldihydrolipoyllysine + Tetrahydrofolate <=> Dihydrolipoylprotein + 5,10-Methylenetetrahydrofolate + Ammonia (R04125, EC 2.1.2.10). Catalysed by glycine cleavage system T protein (aminomethyltransferase): gcvT (CX676_14245).
Step 3: Dihydrolipoylprotein <=> Lipoylprotein. Dihydrolipoylprotein + NAD+ <=> Lipoylprotein + NADH + H+ (R03815, EC 1.8.1.4). Catalysed by dihydrolipoyl dehydrogenase: lpdA.
Step 4: From the substrate of step 2: Glycine + Tetrahydrofolate => Ammonia + 5,10-Methylenetetrahydrofolate. Glycine + Tetrahydrofolate + NAD+ <=> 5,10-Methylenetetrahydrofolate + Ammonia + CO2 + NADH + H+ (R01221, EC 1.4.1.27). Catalysed by glycine cleavage system P protein (glycine dehydrogenase): gcvP; dihydrolipoyl dehydrogenase: lpdA; glycine cleavage system T protein (aminomethyltransferase): gcvT; glycine cleavage system H protein: gcvH (CX676_14250).

## Further reactions
* 2-Oxoglutarate + Thiamin diphosphate => 3-Carboxy-1-hydroxypropyl-ThPP. 2-Oxoglutarate + Thiamin diphosphate <=> 3-Carboxy-1-hydroxypropyl-ThPP + CO2 (R00621, EC 1.2.4.2). Catalysed by 2-oxoglutarate dehydrogenase E1 component: sucA (CX676_02435).
* 3-Carboxy-1-hydroxypropyl-ThPP + Enzyme N6-(lipoyl)lysine <=> [Dihydrolipoyllysine-residue succinyltransferase] S-succinyldihydrolipoyllysine + Thiamin diphosphate (R03316, EC 1.2.4.2). Catalysed by 2-oxoglutarate dehydrogenase E1 component: sucA.
* [Dihydrolipoyllysine-residue succinyltransferase] S-glutaryldihydrolipoyllysine => Enzyme N6-(dihydrolipoyl)lysine + Glutaryl-CoA. Glutaryl-CoA + Enzyme N6-(dihydrolipoyl)lysine <=> CoA + [Dihydrolipoyllysine-residue succinyltransferase] S-glutaryldihydrolipoyllysine (R02571, EC 2.3.1.61). Catalysed by 2-oxoglutarate dehydrogenase E2 component (dihydrolipoamide succinyltransferase): CX676_02430.
* [Dihydrolipoyllysine-residue succinyltransferase] S-succinyldihydrolipoyllysine => Succinyl-CoA + Enzyme N6-(dihydrolipoyl)lysine. Succinyl-CoA + Enzyme N6-(dihydrolipoyl)lysine <=> CoA + [Dihydrolipoyllysine-residue succinyltransferase] S-succinyldihydrolipoyllysine (R02570, EC 2.3.1.61). Catalysed by 2-oxoglutarate dehydrogenase E2 component (dihydrolipoamide succinyltransferase): CX676_02430.

## Modules complete in this genome
* Glycine cleavage system (M00621)
* Pyruvate oxidation, pyruvate => acetyl-CoA (M00307)
* Lipoic acid biosynthesis, plants and bacteria, octanoyl-ACP => dihydrolipoyl-E2/H (M00881)
